AGORA2 Salmonella enterica subsp enterica serovar Typhimurium str TN061786: Nitrogen metabolism
Organism: Salmonella enterica subsp enterica serovar Typhimurium str TN061786
5 reactions and 5 genes.

- H2O + NAD+ + Ammonium ⇌ 2 H+ + Hydroxylamine + NADH in the cytosol. NADH:hydroxylamine oxidoreductase, encoded by WP_000458775.1 or AX02_RS08550.
- NADH + 2 Nitric oxide + 2 O2 → H+ + NAD+ + 2 Nitrate in the cytosol. nitric oxide dioxygenase (EC 1.14.12.17), encoded by AX02_RS17645.
- H+ + NADPH + Nitrate → H2O + NADP+ + Nitrite in the cytosol. nitrate reductase NADPH (EC 1.7.1.3), encoded by AX02_RS04515.
- NADPH + 2 Nitric oxide + 2 O2 → H+ + NADP+ + 2 Nitrate in the cytosol. nitric oxide dioxygenase (EC 1.14.12.17), encoded by AX02_RS17645.
- H2O + 2 H+ + (-)-Ureidoglycolate → CO2 + glyoxylate + 2 Ammonium in the cytosol. Ureidoglycolate hydrolase (EC 3.5.3.19), encoded by AX02_RS06520.

Genes: WP_000458775.1, AX02_RS08550, AX02_RS17645, AX02_RS04515, AX02_RS06520